One subsystem of EMBL GEMs Alicyclobacillus ferrooxydans TC 34, a genome-scale metabolic model of Alicyclobacillus ferrooxydans TC 34: 3 reactions and 1 gene.
The model file names no subsystems; reactions are grouped by the subsystem or pathway that their identifiers have in BiGG, VMH, KEGG or MetaCyc, so a group may be only a fragment of its pathway.

1. Deoxycytidine kinase, EC 2.7.1.145, 2.7.1.213, 2.7.1.74
   ATP + Deoxycytidine => ADP + DCMP + H+  (cytosol)

2. Phosphoribosylaminoimidazole synthetase, EC 6.3.3.1
   ATP + 2-(Formamido)-N1-(5-phospho-D-ribosyl)acetamidine => ADP + 5-amino-1-(5-phospho-D-ribosyl)imidazole + H+ + Phosphate  (cytosol)
   Genes: WP_054967980.1

3. Uricase, EC 1.7.3.3
   2 H2O + O2 + Urate => Allantoin + CO2 + Hydrogen peroxide  (cytosol)

Subsystem: Nucleotides and nucleic acids